Organism: Vitreimonas silvestris. Proteins placed by automatic annotation (unreviewed entries).

Sub-pathway: protein N(6)-(lipoyl)lysine from octanoyl-[acyl-carrier-protein]
Step 1 of 2: lipoyl(octanoyl) transferase (EC 2.3.1.181). Genes: lipB (DSM104635_02534, A0A6I6MWV3)
  octanoyl-[ACP] + L-lysyl-[protein] = N(6)-octanoyl-L-lysyl-[protein] + holo-[ACP] + H(+) [RHEA:17665]
Step 2 of 2: lipoyl synthase (EC 2.8.1.8). Genes: lipA (DSM104635_01997, A0A6I6MVF7)
  [[Fe-S] cluster scaffold protein carrying a second [4Fe-4S](2+) cluster] + N(6)-octanoyl-L-lysyl-[protein] + 2 oxidized [2Fe-2S]-[ferredoxin] + 2 S-adenosyl-L-methionine + 4 H(+) = [[Fe-S] cluster scaffold protein] + N(6)-[(R)-dihydrolipoyl]-L-lysyl-[protein] + 4 Fe(3+) + 2 hydrogen sulfide + 2 5'-deoxyadenosine + 2 L-methionine + 2 reduced [2Fe-2S]-[ferredoxin] [RHEA:16585]

Pathway: protein lipoylation via endogenous pathway (protein modification) in Vitreimonas silvestris.
